Pathway: Tyrosine metabolism - Streptococcus nasisuis ZY1909104
KEGG pathway snas00350
Organism: Streptococcus nasisuis ZY1909104
Genes are placed on KEGG's reference pathway by orthology. The organism may not use every step.
Only part of this genome's gene assignments is listed here.
Class: Metabolism > Amino acid metabolism

## Reactions
3,4-Dihydroxyphenylethyleneglycol <=> 3,4-Dihydroxymandelaldehyde. 3,4-Dihydroxyphenylethyleneglycol + NAD+ <=> 3,4-Dihydroxymandelaldehyde + NADH + H+ (R04880, EC 1.1.1.1). Catalysed by acetaldehyde dehydrogenase / alcohol dehydrogenase: adhE (AB1F57_02475).
